Organism: Nonomuraea turkmeniaca. Proteins placed by automatic annotation (unreviewed entries).

Sub-pathway: 1,4-dihydroxy-2-naphthoate from chorismate
Step 2 of 7: 2-succinyl-5-enolpyruvyl-6-hydroxy-3-cyclohexene-1-carboxylic-acid synthase (EC 2.2.1.9). Genes: menD (ETD86_30580, A0A5S4F9B7)
  isochorismate + 2-oxoglutarate + H(+) = 5-enolpyruvoyl-6-hydroxy-2-succinyl-cyclohex-3-ene-1-carboxylate + CO2 [RHEA:25593]
Step 4 of 7: o-succinylbenzoate synthase (EC 4.2.1.113). Genes: menC (ETD86_30575, A0A5S4F9J7)
  (1R,6R)-6-hydroxy-2-succinyl-cyclohexa-2,4-diene-1-carboxylate = 2-succinylbenzoate + H2O [RHEA:10196]
Step 6 of 7: 1,4-dihydroxy-2-naphthoyl-CoA synthase (EC 4.1.3.36). Genes: menB (ETD86_05465, A0A5S4FU22)
  2-succinylbenzoyl-CoA + H(+) = 1,4-dihydroxy-2-naphthoyl-CoA + H2O [RHEA:26562]

Not placed at a step:
Other members. Genes: menC (ETD86_06555, A0A5S4FSZ5)

Pathway: 1,4-dihydroxy-2-naphthoate biosynthesis (quinol/quinone metabolism) in Nonomuraea turkmeniaca.
